Protein modification > phosphorylation > CAMK protein kinase superfamily > protein kinase (CCaMK)
Durio zibethinus, MapMan bin assignment (PLAZA 5.0)

Identifier: 18.4.5.8
Parent bin: Protein modification > phosphorylation > CAMK protein kinase superfamily

Genes assigned to this bin (1):
- Duzib114G0502
